S-adenosylmethioninamine biosynthesis in Frieseomelitta varia

Class: Amine and polyamine biosynthesis. Proteins placed by automatic annotation (unreviewed entries).

Sub-pathway: S-adenosylmethioninamine from S-adenosyl-L-methionine
Step 1 of 1: adenosylmethionine decarboxylase (EC 4.1.1.50). Genes: E2986_13826 (A0A833SBE1)
  S-adenosyl-L-methionine + H(+) = S-adenosyl 3-(methylsulfanyl)propylamine + CO2 [RHEA:15981]
